Pathway: Cyanoamino acid metabolism - Paraglaciecola sp. T6c
KEGG pathway pat00460
Organism: Paraglaciecola sp. T6c (Prokaryotes > Bacteria > other Gammaproteobacteria > Paraglaciecola)
Derived from the reference map by orthology, which does not show that the pathway is active here.
Class: Metabolism > Metabolism of other amino acids

[Reactions]
* alpha-Aminopropiononitrile => Alanine. alpha-Aminopropiononitrile + 2 H2O <=> Alanine + Ammonia (R03542, EC 3.5.5.1). Catalysed by nitrilase: Patl_2399.
* gamma-Amino-gamma-cyanobutanoate => Glutamate. gamma-Amino-gamma-cyanobutanoate + 2 H2O <=> Glutamate + Ammonia (R01887, EC 3.5.5.1). Catalysed by nitrilase: Patl_2399.
* L-Asparagine => L-Aspartate. L-Asparagine + H2O <=> L-Aspartate + Ammonia (R00485, EC 3.5.1.1). Catalysed by L-asparaginase: Patl_1544.
* 3-Cyano-L-alanine => gamma-Glutamyl-beta-cyanoalanine. 3-Cyano-L-alanine + L-Glutamate <=> gamma-Glutamyl-beta-cyanoalanine + H2O (R03970, EC 2.3.2.2). Catalysed by gamma-glutamyltranspeptidase / glutathione hydrolase: Patl_1885, Patl_3459.
* 3-Aminopropiononitrile => gamma-Glutamyl-beta-aminopropiononitrile. 3-Aminopropiononitrile + L-Glutamate <=> gamma-Glutamyl-beta-aminopropiononitrile + H2O (R03971, EC 2.3.2.2). Catalysed by gamma-glutamyltranspeptidase / glutathione hydrolase: Patl_1885, Patl_3459.
* Dhurrin => (S)-4-Hydroxymandelonitrile. Dhurrin + H2O <=> (S)-4-Hydroxymandelonitrile + beta-D-Glucose (R10035, EC 3.2.1.21). Catalysed by beta-glucosidase: Patl_0825.
* Glycine <=> L-Serine. 5,10-Methylenetetrahydrofolate + Glycine + H2O <=> Tetrahydrofolate + L-Serine (R00945, EC 2.1.2.1). Catalysed by glycine hydroxymethyltransferase: Patl_1299.
* Prunasin => Mandelonitrile. Prunasin + H2O <=> Mandelonitrile + D-Glucose (R02558, EC 3.2.1.21). Catalysed by beta-glucosidase: Patl_0825.
* Amygdalin => Prunasin. Prunasin + D-Glucose <=> Amygdalin + H2O (R02985, EC 3.2.1.21). Catalysed by beta-glucosidase: Patl_0825.
* Lotaustralin => (2R)-2-Hydroxy-2-methylbutanenitrile. Lotaustralin + H2O <=> (2R)-2-Hydroxy-2-methylbutanenitrile + beta-D-Glucose (R10039, EC 3.2.1.21). Catalysed by beta-glucosidase: Patl_0825.
* Linamarin => Acetone cyanohydrin. Linamarin + H2O <=> Acetone cyanohydrin + beta-D-Glucose (R10040, EC 3.2.1.21). Catalysed by beta-glucosidase: Patl_0825.

[Other genes on the map]
* Patl_0189: Nitrilase/cyanide hydratase and apolipoprotein N-acyltransferase [K11206; EC 3.5.1.128]
